A KEGG organism pathway
Organism: Acidithiobacillus caldus ATCC 51756 (Prokaryotes > Bacteria > other Pseudomonadota > Acidithiobacillus)
The steps and any description are KEGG's general ones. This genome's genes are matched to them by orthology.

[Reactions]
L-Alanine <=> D-Alanine (R00401, EC 5.1.1.1). Catalysed by alanine racemase: Acaty_c0262.
D-Alanine => D-Alanyl-D-alanine. ATP + 2 D-Alanine <=> ADP + Orthophosphate + D-Alanyl-D-alanine (R01150, EC 6.3.2.4). Catalysed by D-alanine-D-alanine ligase: Acaty_c2510.
D-Glutamate => UDP-N-acetylmuramoyl-L-alanyl-D-glutamate. ATP + UDP-N-acetylmuramoyl-L-alanine + D-Glutamate <=> ADP + Orthophosphate + UDP-N-acetylmuramoyl-L-alanyl-D-glutamate (R02783, EC 6.3.2.9). Catalysed by UDP-N-acetylmuramoylalanine--D-glutamate ligase: Acaty_c2505.
L-Glutamate <=> D-Glutamate (R00260, EC 5.1.1.3). Catalysed by glutamate racemase: Acaty_c0544.
LL-2,6-Diaminoheptanedioate <=> meso-2,6-Diaminoheptanedioate (R02735, EC 5.1.1.7). Catalysed by diaminopimelate epimerase: Acaty_c0509.
meso-2,6-Diaminoheptanedioate => L-Lysine. meso-2,6-Diaminoheptanedioate <=> L-Lysine + CO2 (R00451, EC 4.1.1.20). Catalysed by diaminopimelate decarboxylase: Acaty_c2552.

[Compounds on the reference map, across all species]
Pyruvate; L-Glutamate; 2-Oxoglutarate; Oxaloacetate; Glycine; L-Alanine; L-Lysine; L-Aspartate; L-Arginine; L-Glutamine; L-Serine; L-Methionine; L-Ornithine; L-Phenylalanine; Acetaldehyde; L-Cysteine; D-Alanine; Putrescine; L-Histidine; L-Proline; Phenylpyruvate; L-Threonine; D-Glutamate; D-Aspartate; 5-Aminopentanoate; 2,5-Dioxopentanoate; D-Ornithine; N-Acetyl-L-glutamate; LL-2,6-Diaminoheptanedioate; meso-2,6-Diaminoheptanedioate; UDP-N-acetylmuramoyl-L-alanyl-D-glutamate; D-Lysine; D-Serine; D-Proline; D-Arginine; D-Cysteine; D-Glutamine; D-Threonine; D-Methionine; D-Alanyl-D-alanine; 5-Amino-2-oxopentanoic acid; Hydroxyproline; 4-Methylthio-2-oxobutanoic acid; Bacitracin; Cadaverine; D-Lombricine; 5-Oxo-D-proline; D-Phenylalanine; N-Phospho-D-lombricine; 6-Amino-2-oxohexanoate; 2-Amino-4-oxopentanoic acid; cis-4-Hydroxy-D-proline; 1-Pyrroline-2-carboxylate; 5-Guanidino-2-oxopentanoate; 5-D-Glutamyl-D-glutamyl-peptide; (2R,4S)-2,4-Diaminopentanoate; O-D-Alanyl-poly(ribitol phosphate); 1-Pyrroline-4-hydroxy-2-carboxylate; D-Alanyl-alanyl-poly(glycerolphosphate); (2R,5S)-2,5-Diaminohexanoate; N-Acetyl-D-phenylalanine; 2-Amino-5-oxohexanoate; Linatine; 2-Oxo-4-hydroxy-5-aminovalerate; Pyrrole-2-carboxylate; D-Histidine; Staphylopine; (2S)-2-Amino-4-{[(1R)-1-carboxy-2-(1H-imidazol-4-yl)ethyl]amino}butanoate; N-Acetyl-D-glutamate

Name of this pathway: D-Amino acid metabolism - Acidithiobacillus caldus ATCC 51756
KEGG pathway acz00470
Class: Metabolism > Metabolism of other amino acids

[Related pathways]
Glycolysis / Gluconeogenesis; Citrate cycle (TCA cycle); Alanine, aspartate and glutamate metabolism; Glycine, serine and threonine metabolism; Cysteine and methionine metabolism; Lysine biosynthesis; Lysine degradation; Arginine and proline metabolism; Histidine metabolism; Phenylalanine metabolism; Peptidoglycan biosynthesis; Pyruvate metabolism
